A KEGG organism pathway
Organism: Chryseobacterium oranimense (Prokaryotes > Bacteria > Bacteroidota > Chryseobacterium)
Derived from the reference map by orthology, which does not show that the pathway is active here.

Genes
* N0B40_15710: endonuclease III [K10773; EC 3.2.2.-, 4.2.99.18]
* N0B40_01730: uracil-DNA glycosylase [K03648; EC 3.2.2.27]
* mutY (N0B40_10075): A/G-specific adenine glycosylase [K03575; EC 3.2.2.31]
* N0B40_05870: DNA-3-methyladenine glycosylase [K03652; EC 3.2.2.21]
* N0B40_03955: endonuclease [K05522; EC 3.2.2.-, 4.2.99.18]
* N0B40_02080: DNA-3-methyladenine glycosylase I [K01246; EC 3.2.2.20]
* N0B40_07235: DNA-3-methyladenine glycosylase I [K01246; EC 3.2.2.20]
* N0B40_00705: exodeoxyribonuclease III [K01142; EC 3.1.11.2]
* xth (N0B40_05850): exodeoxyribonuclease III [K01142; EC 3.1.11.2]
* polA (N0B40_10715): DNA polymerase I [K02335; EC 2.7.7.7]
* recJ (N0B40_13215): single-stranded-DNA-specific exonuclease RecJ [K07462; EC 3.1.-.-]
* ligA (N0B40_10615): NAD-dependent DNA ligase LigA [K01972; EC 6.5.1.2]

The pathway described above: Base excision repair - Chryseobacterium oranimense
KEGG pathway cora03410
Class: Genetic Information Processing > Replication and repair

Base excision repair (BER) is the predominant DNA damage repair pathway for the processing of small base lesions, derived from oxidation and alkylation damages. BER is normally defined as DNA repair initiated by lesion-specific DNA glycosylases and completed by either of the two sub-pathways: short-patch BER where only one nucleotide is replaced and long-patch BER where 2-13 nucleotides are replaced. Each sub-pathway of BER relies on the formation of protein complexes that assemble at the site of the DNA lesion and facilitate repair in a coordinated fashion. This process of complex formation appears to provide an increase in specificity and efficiency to the BER pathway, thereby facilitating the maintenance of genome integrity by preventing the accumulation of highly toxic repair intermediates.
